Transport, periplasmatic in Bacteroides thetaiotaomicron VPI 5482 (part 2 of 4)
Subsystem of AGORA2 Bacteroides thetaiotaomicron VPI 5482, a genome-scale metabolic model of Bacteroides thetaiotaomicron VPI 5482, version 2.01. It holds 670 reactions.

161. cadmium transport out via ABC system, periplasmatic (CD2abc1pp)
   ATP [cytosol] + Cadmium [cytosol] + Water [cytosol] -> ADP [cytosol] + Cadmium [periplasm] + proton [cytosol] + hydrogenphosphate [cytosol]

162. cadmium transport out via antiport, reversible, periplasmatic (CD2t6rpp)
   Cadmium [cytosol] + proton [periplasm] + potassium [periplasm] <-> Cadmium [periplasm] + proton [cytosol] + potassium [cytosol]

163. Cadmium diffusion extracellular to periplasm (CD2tex)
   Cadmium [extracellular space] <-> Cadmium [periplasm]

164. potassium transport via uniport reversible (facilitated diffusion), periplasmatic (Kt1rpp)
   potassium [periplasm] <-> potassium [cytosol]

165. potassium proton antiporter irreversible, periplasmatic (Kt3pp)
   proton [periplasm] + potassium [cytosol] -> proton [cytosol] + potassium [periplasm]

166. potassium diffusion extracellular to periplasm (Ktex)
   potassium [extracellular space] <-> potassium [periplasm]

167. ZN2t4, periplasmatic (ZN2t4pp)
   proton [periplasm] + potassium [periplasm] + Zinc [cytosol] <-> proton [cytosol] + potassium [cytosol] + Zinc [periplasm]

168. Zinc diffusion extracellular to periplasm (ZN2tex)
   Zinc [extracellular space] <-> Zinc [periplasm]

169. zinc transport via ABC system, periplasmatic (ZNabcpp), EC 3.6.3.5
   ATP [cytosol] + Water [cytosol] + Zinc [periplasm] -> ADP [cytosol] + proton [cytosol] + hydrogenphosphate [cytosol] + Zinc [cytosol]

170. CD6168 Glucuronide diffusion extracellular to periplasm (CD6168_GLCtex)
   CD6168 Glucuronide [extracellular space] <-> CD6168 Glucuronide [periplasm]

171. CD6168 diffusion extracellular to periplasm (CD6168tex)
   CD6168 [extracellular space] <-> CD6168 [periplasm]

172. L-cysteinylglycine diffusion extracellular to periplasm (CGLYtex)
   L-cysteinylglycine [extracellular space] <-> L-cysteinylglycine [periplasm]

173. Cys-Gly Transport in via Proton Symport, periplasmatic (CGLYt3_2_pp)
   L-cysteinylglycine [periplasm] + 2 proton [periplasm] -> L-cysteinylglycine [cytosol] + 2 proton [cytosol]

174. Chloramphenicol 3-Glucuronide diffusion extracellular to periplasm (CHLPHNCL_GLCtex)
   Chloramphenicol 3-Glucuronide [extracellular space] <-> Chloramphenicol 3-Glucuronide [periplasm]

175. Chloramphenicol diffusion extracellular to periplasm (CHLPHNCLtex)
   Chloramphenicol [extracellular space] <-> Chloramphenicol [periplasm]

176. Chloramphenicol transport, reversible, hypothetical reaction, periplasmatic (tCAPpp)
   Chloramphenicol [periplasm] <-> Chloramphenicol [cytosol]

177. Cholate diffusion extracellular to periplasm (CHOLATEtex)
   Cholate [extracellular space] <-> Cholate [periplasm]

178. Bile acid transport, cholate, periplasmatic (BIACt1pp)
   Cholate [periplasm] + proton [periplasm] <-> Cholate [cytosol] + proton [cytosol]

179. Citrate diffusion extracellular to periplasm (CITtex)
   Citrate [extracellular space] <-> Citrate [periplasm]

180. iron (III) dicitrate transport via ABC system, periplasmatic (FEDCabcpp)
   ATP [cytosol] + 2 Citrate [periplasm] + Fe3+ [periplasm] + Water [cytosol] -> ADP [cytosol] + 2 Citrate [cytosol] + Fe3+ [cytosol] + proton [cytosol] + hydrogenphosphate [cytosol]

181. Carboxycelecoxib Glucuronide diffusion extracellular to periplasm (CLCXB_C_GLCtex)
   Carboxycelecoxib Glucuronide [extracellular space] <-> Carboxycelecoxib Glucuronide [periplasm]

182. Carboxycelecoxib diffusion extracellular to periplasm (CLCXB_Ctex)
   Carboxycelecoxib [extracellular space] <-> Carboxycelecoxib [periplasm]

183. Celecoxib Glucuronide diffusion extracellular to periplasm (CLCXB_GLCtex)
   Celecoxib Glucuronide [extracellular space] <-> Celecoxib Glucuronide [periplasm]

184. Celecoxib diffusion extracellular to periplasm (CLCXBtex)
   Celecoxib [extracellular space] <-> Celecoxib [periplasm]

185. Clopidogrel Carboxylic Acid diffusion extracellular to periplasm (CLOBI_Ctex)
   Clopidogrel Carboxylic Acid [extracellular space] <-> Clopidogrel Carboxylic Acid [periplasm]

186. Clopidogrel Acyl-Beta-D-Glucuronide diffusion extracellular to periplasm (CLOBI_GLCtex)
   Clopidogrel Acyl-Beta-D-Glucuronide [extracellular space] <-> Clopidogrel Acyl-Beta-D-Glucuronide [periplasm]

187. Chloride diffusion extracellular to periplasm (CLtex)
   Chloride [extracellular space] <-> Chloride [periplasm]

188. Major Facilitator(MFS) TCDB:2.A.1.14.6, periplasmatic (r2137pp)
   Chloride [periplasm] <-> Chloride [cytosol]

189. carbon dioxide diffusion extracellular to periplasm (CO2tex)
   Carbon dioxide [extracellular space] <-> Carbon dioxide [periplasm]

190. CO2 Transporter via Diffusion, periplasmatic (CO2tpp)
   Carbon dioxide [periplasm] <-> Carbon dioxide [cytosol]

191. Co2+ diffusion extracellular to periplasm (COBALT2tex)
   Co2+ [extracellular space] <-> Co2+ [periplasm]

192. cobalt transport in/out via permease (no H+), periplasmatic (COBALTt5pp)
   Co2+ [cytosol] <-> Co2+ [periplasm]

193. Core 2 diffusion extracellular to periplasm (CORE2tex)
   Core 2 [extracellular space] <-> Core 2 [periplasm]

194. Core 3 diffusion extracellular to periplasm (CORE3tex)
   Core 3 [extracellular space] <-> Core 3 [periplasm]

195. Core 4 diffusion extracellular to periplasm (CORE4tex)
   Core 4 [extracellular space] <-> Core 4 [periplasm]

196. Core 5 diffusion extracellular to periplasm (CORE5tex)
   Core 5 [extracellular space] <-> Core 5 [periplasm]

197. Core 6 diffusion extracellular to periplasm (CORE6tex)
   Core 6 [extracellular space] <-> Core 6 [periplasm]

198. Core 7 diffusion extracellular to periplasm (CORE7tex)
   Core 7 [extracellular space] <-> Core 7 [periplasm]

199. Core 8 diffusion extracellular to periplasm (CORE8tex)
   Core 8 [extracellular space] <-> Core 8 [periplasm]

200. chromate transport out via proton antiport, periplasmatic (CRO4t3pp)
   chromate [cytosol] + proton [periplasm] <-> chromate [periplasm] + proton [cytosol]

201. chromate diffusion extracellular to periplasm (CRO4tex)
   chromate [extracellular space] <-> chromate [periplasm]

202. cerivastatin-M1 diffusion extracellular to periplasm (CRVSM1tex)
   cerivastatin-M1 [extracellular space] <-> cerivastatin-M1 [periplasm]

203. cerivastatin-M23 diffusion extracellular to periplasm (CRVSM23tex)
   cerivastatin-M23 [extracellular space] <-> cerivastatin-M23 [periplasm]

204. Not degradable product CSABCPASE_A/B, Gal4S-Gal-Xyl-L-Ser-protein diffusion extracellular to periplasm (CSPG_AB_RESTtex)
   Not degradable product CSABCPASE_A/B, Gal4S-Gal-Xyl-L-Ser-protein [extracellular space] <-> Not degradable product CSABCPASE_A/B, Gal4S-Gal-Xyl-L-Ser-protein [periplasm]

205. Dimer GalNAc4S-GlcA diffusion extracellular to periplasm (CSPG_A_DEGRtex)
   Dimer GalNAc4S-GlcA [extracellular space] <-> Dimer GalNAc4S-GlcA [periplasm]

206. chondroitin sulfate A (GalNAc4S-GlcA) proteoglycan diffusion extracellular to periplasm (CSPG_Atex)
   chondroitin sulfate A (GalNAc4S-GlcA) proteoglycan [extracellular space] <-> chondroitin sulfate A (GalNAc4S-GlcA) proteoglycan [periplasm]

207. Dimer GalNAc4S-IdoA2S diffusion extracellular to periplasm (CSPG_B_DEGRtex)
   Dimer GalNAc4S-IdoA2S [extracellular space] <-> Dimer GalNAc4S-IdoA2S [periplasm]

208. chondroitin sulfate B / dermatan sulfate (IdoA2S-GalNAc4S) proteoglycan diffusion extracellular to periplasm (CSPG_Btex)
   chondroitin sulfate B / dermatan sulfate (IdoA2S-GalNAc4S) proteoglycan [extracellular space] <-> chondroitin sulfate B / dermatan sulfate (IdoA2S-GalNAc4S) proteoglycan [periplasm]

209. Dimer GalNAc6S-GlcA diffusion extracellular to periplasm (CSPG_C_DEGRtex)
   Dimer GalNAc6S-GlcA [extracellular space] <-> Dimer GalNAc6S-GlcA [periplasm]

210. Not degradable product CSABCPASE_C, Gal6S-Gal-Xyl-L-Ser-protein diffusion extracellular to periplasm (CSPG_C_RESTtex)
   Not degradable product CSABCPASE_C, Gal6S-Gal-Xyl-L-Ser-protein [extracellular space] <-> Not degradable product CSABCPASE_C, Gal6S-Gal-Xyl-L-Ser-protein [periplasm]

211. chondroitin sulfate C (GalNAc6S-GlcA) proteoglycan diffusion extracellular to periplasm (CSPG_Ctex)
   chondroitin sulfate C (GalNAc6S-GlcA) proteoglycan [extracellular space] <-> chondroitin sulfate C (GalNAc6S-GlcA) proteoglycan [periplasm]

212. crotonobetaine diffusion extracellular to periplasm (CTBTtex)
   crotonobetaine [extracellular space] <-> crotonobetaine [periplasm]

213. Crotono-betaine ABC transport, periplasmatic (CTBTabcpp)
   ATP [cytosol] + crotonobetaine [periplasm] + Water [cytosol] -> ADP [cytosol] + crotonobetaine [cytosol] + proton [cytosol] + hydrogenphosphate [cytosol]

214. Cu2+ diffusion extracellular to periplasm (CU2tex)
   Cu2+ [extracellular space] <-> Cu2+ [periplasm]

215. Copper transport via ABC system, periplasmatic (Cuabcpp)
   ATP [cytosol] + Cu2+ [periplasm] + Water [cytosol] -> ADP [cytosol] + Cu2+ [cytosol] + proton [cytosol] + hydrogenphosphate [cytosol]

216. Copper export via ATPase, periplasmatic (Cut1pp)
   ATP [cytosol] + Cu2+ [cytosol] + Water [cytosol] -> ADP [cytosol] + Cu2+ [periplasm] + proton [cytosol] + hydrogenphosphate [cytosol]

217. cerivastatin-M1-glucuronide diffusion extracellular to periplasm (CVM1GLUCtex)
   cerivastatin-M1-glucuronide [extracellular space] <-> cerivastatin-M1-glucuronide [periplasm]

218. cerivastatin-M23-glucuronide diffusion extracellular to periplasm (CVM23GLUCtex)
   cerivastatin-M23-glucuronide [extracellular space] <-> cerivastatin-M23-glucuronide [periplasm]

219. Cytidine diffusion extracellular to periplasm (CYTDtex)
   Cytidine [extracellular space] <-> Cytidine [periplasm]

220. Cytidine Transport in via Proton Symport, Reversible, periplasmatic (CYTDt2rpp)
   Cytidine [periplasm] + proton [periplasm] <-> Cytidine [cytosol] + proton [cytosol]

221. Clonazepam diffusion extracellular to periplasm (CZPtex)
   Clonazepam [extracellular space] <-> Clonazepam [periplasm]

222. Clonazepam transport, reversible, hypothetical reaction, periplasmatic (tCZPpp)
   Clonazepam [periplasm] <-> Clonazepam [cytosol]

223. Deaminated Amiodarone Glucuronide (M14) diffusion extracellular to periplasm (DAA_GLCtex)
   Deaminated Amiodarone Glucuronide (M14) [extracellular space] <-> Deaminated Amiodarone Glucuronide (M14) [periplasm]

224. Deaminated Amiodarone (M5) diffusion extracellular to periplasm (DAAtex)
   Deaminated Amiodarone (M5) [extracellular space] <-> Deaminated Amiodarone (M5) [periplasm]

225. 2-deoxyadenosine diffusion extracellular to periplasm (DAD_2tex)
   2-deoxyadenosine [extracellular space] <-> 2-deoxyadenosine [periplasm]

226. deoxyadenosine transport in via proton symport reversible, periplasmatic (DADNt2rpp)
   2-deoxyadenosine [periplasm] + proton [periplasm] <-> 2-deoxyadenosine [cytosol] + proton [cytosol]

227. Diclofenac Acyl Glucuronide diffusion extracellular to periplasm (DCF_GLCtex)
   Diclofenac Acyl Glucuronide [extracellular space] <-> Diclofenac Acyl Glucuronide [periplasm]

228. Diclofenac diffusion extracellular to periplasm (DCFtex)
   Diclofenac [extracellular space] <-> Diclofenac [periplasm]

229. Deoxycytidine diffusion extracellular to periplasm (DCYTtex)
   Deoxycytidine [extracellular space] <-> Deoxycytidine [periplasm]

230. deoxycytidine transport in via proton symport reversible, periplasmatic (DCYTt2rpp)
   Deoxycytidine [periplasm] + proton [periplasm] <-> Deoxycytidine [cytosol] + proton [cytosol]

231. Di-N-Desethylamiodarone Glucuronide Conjugate (DDEA_Glc)  diffusion extracellular to periplasm (DDEA_GLCtex)
   Di-N-Desethylamiodarone Glucuronide Conjugate (DDEA_Glc) [extracellular space] <-> Di-N-Desethylamiodarone Glucuronide Conjugate (DDEA_Glc) [periplasm]

232. Di-N-Desethylamiodarone (DDEA)  diffusion extracellular to periplasm (DDEAtex)
   Di-N-Desethylamiodarone (DDEA) [extracellular space] <-> Di-N-Desethylamiodarone (DDEA) [periplasm]

233. Desmethylastemozole Glucuronide diffusion extracellular to periplasm (DES_ASTZL_GLCtex)
   Desmethylastemozole Glucuronide [extracellular space] <-> Desmethylastemozole Glucuronide [periplasm]

234. Desmethylastemizole diffusion extracellular to periplasm (DES_ASTZLtex)
   Desmethylastemizole [extracellular space] <-> Desmethylastemizole [periplasm]

235. Dextran 40, 1,6-alpha-D-Glucan diffusion extracellular to periplasm (DEXTRAN40tex)
   Dextran 40, 1,6-alpha-D-Glucan [extracellular space] <-> Dextran 40, 1,6-alpha-D-Glucan [periplasm]

236. Dextrin diffusion extracellular to periplasm (DEXTRINtex)
   Dextrin [extracellular space] <-> Dextrin [periplasm]

237. Dextrin uptake via ABC transporter, periplasmatic (DEXTRINabcpp)
   ATP [cytosol] + Dextrin [periplasm] + Water [cytosol] -> ADP [cytosol] + Dextrin [cytosol] + proton [cytosol] + hydrogenphosphate [cytosol]

238. Gemcitabine diffusion extracellular to periplasm (DFDCYTDtex)
   Gemcitabine [extracellular space] <-> Gemcitabine [periplasm]

239. Gemcitabine (2,2-difluorodeoxycytidine) Purine nucleoside ABC transporter, periplasmatic (DFDCYTDabcpp)
   ATP [cytosol] + Gemcitabine [periplasm] + Water [cytosol] -> ADP [cytosol] + Gemcitabine [cytosol] + proton [cytosol] + hydrogenphosphate [cytosol]

240. 2,2-Difluorodeoxyuridine export, periplasmatic (DFDURItepp)
   2,2-Difluorodeoxyuridine [cytosol] -> 2,2-Difluorodeoxyuridine [periplasm]

241. 2,2-Difluorodeoxyuridine diffusion extracellular to periplasm (DFDURItex)
   2,2-Difluorodeoxyuridine [extracellular space] <-> 2,2-Difluorodeoxyuridine [periplasm]

242. Deoxyguanosine diffusion extracellular to periplasm (DGSNtex)
   Deoxyguanosine [extracellular space] <-> Deoxyguanosine [periplasm]

243. deoxyguanosine transport in via proton symport, periplasmatic (DGSNt2pp)
   Deoxyguanosine [periplasm] + proton [periplasm] -> Deoxyguanosine [cytosol] + proton [cytosol]

244. Digoxin 16-Glucuronide diffusion extracellular to periplasm (DIGOXIN_GLCtex)
   Digoxin 16-Glucuronide [extracellular space] <-> Digoxin 16-Glucuronide [periplasm]

245. Digoxin diffusion extracellular to periplasm (DIGOXINtex)
   Digoxin [extracellular space] <-> Digoxin [periplasm]

246. Deoxyinosine diffusion extracellular to periplasm (DINtex)
   Deoxyinosine [extracellular space] <-> Deoxyinosine [periplasm]

247. deoxyinosine transport in via proton symport, periplasmatic (DINSt2pp)
   Deoxyinosine [periplasm] + proton [periplasm] -> Deoxyinosine [cytosol] + proton [cytosol]

248. Deleobuvir Glucuronide diffusion extracellular to periplasm (DLB_GLCtex)
   Deleobuvir Glucuronide [extracellular space] <-> Deleobuvir Glucuronide [periplasm]

249. Deleobuvir diffusion extracellular to periplasm (DLBtex)
   Deleobuvir [extracellular space] <-> Deleobuvir [periplasm]

250. Dimethylamine diffusion extracellular to periplasm (DMAtex)
   Dimethylamine [extracellular space] <-> Dimethylamine [periplasm]

251. Dimethylamine transport via proton symport, reversible, periplasmatic (DMAt2rpp)
   Dimethylamine [periplasm] + proton [periplasm] <-> Dimethylamine [cytosol] + proton [cytosol]

252. 5-O-Desmethyl Donepezil diffusion extracellular to periplasm (DNPZ_5DEStex)
   5-O-Desmethyl Donepezil [extracellular space] <-> 5-O-Desmethyl Donepezil [periplasm]

253. 6-O-Desmethyldonepezil diffusion extracellular to periplasm (DNPZ_6DEStex)
   6-O-Desmethyldonepezil [extracellular space] <-> 6-O-Desmethyldonepezil [periplasm]

254. Donepezil Metabolite M11 diffusion extracellular to periplasm (DNPZ_M11tex)
   Donepezil Metabolite M11 [extracellular space] <-> Donepezil Metabolite M11 [periplasm]

255. Donepezil Metabolite M12 diffusion extracellular to periplasm (DNPZ_M12tex)
   Donepezil Metabolite M12 [extracellular space] <-> Donepezil Metabolite M12 [periplasm]

256. Donepezil Metabolite M13 diffusion extracellular to periplasm (DNPZ_M13tex)
   Donepezil Metabolite M13 [extracellular space] <-> Donepezil Metabolite M13 [periplasm]

257. Donepezil Metabolite M14 diffusion extracellular to periplasm (DNPZ_M14tex)
   Donepezil Metabolite M14 [extracellular space] <-> Donepezil Metabolite M14 [periplasm]

258. Donepezil Metabolite M9 diffusion extracellular to periplasm (DNPZ_M9tex)
   Donepezil Metabolite M9 [extracellular space] <-> Donepezil Metabolite M9 [periplasm]

259. Etravarine Dihydroxylated Glucuronide diffusion extracellular to periplasm (DOH_ETR_GLCtex)
   Etravarine Dihydroxylated Glucuronide [extracellular space] <-> Etravarine Dihydroxylated Glucuronide [periplasm]

260. Etravarine Dihydroxylated (M4, M5, M6) diffusion extracellular to periplasm (DOH_ETRtex)
   Etravarine Dihydroxylated (M4, M5, M6) [extracellular space] <-> Etravarine Dihydroxylated (M4, M5, M6) [periplasm]

261. Dihydroxyvoriconazole Glucuronide diffusion extracellular to periplasm (DOH_VCZ_GLCtex)
   Dihydroxyvoriconazole Glucuronide [extracellular space] <-> Dihydroxyvoriconazole Glucuronide [periplasm]

262. Dihydroxyvoriconazole diffusion extracellular to periplasm (DOH_VCZtex)
   Dihydroxyvoriconazole [extracellular space] <-> Dihydroxyvoriconazole [periplasm]

263. disialyl-T antigen diffusion extracellular to periplasm (DST_ANTIGENtex)
   disialyl-T antigen [extracellular space] <-> disialyl-T antigen [periplasm]

264. Deoxyuridine diffusion extracellular to periplasm (DURItex)
   Deoxyuridine [extracellular space] <-> Deoxyuridine [periplasm]

265. deoxyuridine transport in via proton symport, periplasmatic (DURIt2pp)
   Deoxyuridine [periplasm] + proton [periplasm] -> Deoxyuridine [cytosol] + proton [cytosol]

266. Dextrorphan O-Glucuronide diffusion extracellular to periplasm (DXO_GLCtex)
   Dextrorphan O-Glucuronide [extracellular space] <-> Dextrorphan O-Glucuronide [periplasm]

267. Dextrorphan diffusion extracellular to periplasm (DXOtex)
   Dextrorphan [extracellular space] <-> Dextrorphan [periplasm]

268. Efavirenz Glucuronide diffusion extracellular to periplasm (EFV_GLCtex)
   Efavirenz Glucuronide [extracellular space] <-> Efavirenz Glucuronide [periplasm]

269. Efavirenz diffusion extracellular to periplasm (EFVtex)
   Efavirenz [extracellular space] <-> Efavirenz [periplasm]

270. Eltrombopag Glucuronide (M2) diffusion extracellular to periplasm (ELTR_GLCtex)
   Eltrombopag Glucuronide (M2) [extracellular space] <-> Eltrombopag Glucuronide (M2) [periplasm]

271. Eltrombopag M3 (Glucuronide Conjugate) diffusion extracellular to periplasm (ELTR_M3tex)
   Eltrombopag M3 (Glucuronide Conjugate) [extracellular space] <-> Eltrombopag M3 (Glucuronide Conjugate) [periplasm]

272. Eltrombopag M4 (Glucuronide Conjugate) diffusion extracellular to periplasm (ELTR_M4tex)
   Eltrombopag M4 (Glucuronide Conjugate) [extracellular space] <-> Eltrombopag M4 (Glucuronide Conjugate) [periplasm]

273. Eltrombopag diffusion extracellular to periplasm (ELTRtex)
   Eltrombopag [extracellular space] <-> Eltrombopag [periplasm]

274. 17beta-estradiol 3-glucosiduronic acid diffusion extracellular to periplasm (ESTRADIOLGLCtex)
   17beta-estradiol 3-glucosiduronic acid [extracellular space] <-> 17beta-estradiol 3-glucosiduronic acid [periplasm]

275. estradiol diffusion extracellular to periplasm (ESTRADIOLtex)
   Estradiol c [extracellular space] <-> Estradiol c [periplasm]

276. 16-Glucuronide-estriol diffusion extracellular to periplasm (ESTRIOLGLCtex)
   16-Glucuronide-estriol [extracellular space] <-> 16-Glucuronide-estriol [periplasm]

277. estriol diffusion extracellular to periplasm (ESTRIOLtex)
   Estriol c [extracellular space] <-> Estriol c [periplasm]

278. estrone 3-glucosiduronic acid diffusion extracellular to periplasm (ESTRONEGLCtex)
   estrone 3-glucosiduronic acid [extracellular space] <-> estrone 3-glucosiduronic acid [periplasm]

279. estrone diffusion extracellular to periplasm (ESTRONEtex)
   Estrone cytosol [extracellular space] <-> Estrone cytosol [periplasm]

280. Ezetimibe Glucuronide diffusion extracellular to periplasm (EZTMB_GLCtex)
   Ezetimibe Glucuronide [extracellular space] <-> Ezetimibe Glucuronide [periplasm]

281. Ezetimibe diffusion extracellular to periplasm (EZTMBtex)
   Ezetimibe [extracellular space] <-> Ezetimibe [periplasm]

282. F1alpha diffusion extracellular to periplasm (F1Atex)
   F1alpha [extracellular space] <-> F1alpha [periplasm]

283. Fe2+ diffusion extracellular to periplasm (FE2tex)
   Fe2+ [extracellular space] <-> Fe2+ [periplasm]

284. iron (II) transport via ABC system, periplasmatic (FE2abcpp)
   ATP [cytosol] + Fe2+ [periplasm] + Water [cytosol] -> ADP [cytosol] + Fe2+ [cytosol] + proton [cytosol] + hydrogenphosphate [cytosol]

285. Fe3+ diffusion extracellular to periplasm (FE3tex)
   Fe3+ [extracellular space] <-> Fe3+ [periplasm]

286. iron (III) transport via ABC system, periplasmatic (FE3abcpp), EC 3.6.3.30
   ATP [cytosol] + Fe3+ [periplasm] + Water [cytosol] -> ADP [cytosol] + Fe3+ [cytosol] + proton [cytosol] + hydrogenphosphate [cytosol]

287. Formate diffusion extracellular to periplasm (FORtex)
   Formate [extracellular space] <-> Formate [periplasm]

288. formate transport via diffusion, periplasmatic (FORtpp)
   Formate [periplasm] <-> Formate [cytosol]

289. D-Fructose diffusion extracellular to periplasm (FRUtex)
   D-Fructose [extracellular space] <-> D-Fructose [periplasm]

290. D-fructose transport in via proton symport reversible, periplasmatic (FRUt2rpp)
   D-Fructose [periplasm] + proton [periplasm] <-> D-Fructose [cytosol] + proton [cytosol]

291. L-fucose diffusion extracellular to periplasm (FUC_Ltex)
   L-fucose [extracellular space] <-> L-fucose [periplasm]

292. L-fucose transport via proton symport (2 per proton), periplasmatic (FUCt2_1pp)
   2 L-fucose [periplasm] + proton [periplasm] <-> 2 L-fucose [cytosol] + proton [cytosol]

293. Fumarate diffusion extracellular to periplasm (FUMtex)
   Fumarate [extracellular space] <-> Fumarate [periplasm]

294. fumarate irreversible transport via symport, periplasmatic (FUMt2pp)
   Fumarate [periplasm] + proton [periplasm] -> Fumarate [cytosol] + proton [cytosol]

295. fluvstatin-glucuronide diffusion extracellular to periplasm (FVSGLUCtex)
   fluvstatin-glucuronide [extracellular space] <-> fluvstatin-glucuronide [periplasm]

296. des-isopropyl-dihydro-fluvastatin-tetranor-glucuronide diffusion extracellular to periplasm (FVSTETGLUtex)
   des-isopropyl-dihydro-fluvastatin-tetranor-glucuronide [extracellular space] <-> des-isopropyl-dihydro-fluvastatin-tetranor-glucuronide [periplasm]

297. des-isopropyl-dihydro-fluvastatin-tetranor diffusion extracellular to periplasm (FVSTETtex)
   des-isopropyl-dihydro-fluvastatin-tetranor [extracellular space] <-> des-isopropyl-dihydro-fluvastatin-tetranor [periplasm]

298. fluvastatin diffusion extracellular to periplasm (FVStex)
   fluvastatin [extracellular space] <-> fluvastatin [periplasm]

299. Galactan (ECMDB21653) diffusion extracellular to periplasm (GALACTANtex)
   Galactan (ECMDB21653) [extracellular space] <-> Galactan (ECMDB21653) [periplasm]

300. galactitol diffusion extracellular to periplasm (GALTtex)
   galactitol [extracellular space] <-> galactitol [periplasm]

301. Galactitol transport via PEP:Pyr PTS, periplasmatic (GALTptspp)
   galactitol [periplasm] + Phosphoenolpyruvate [cytosol] -> Galactitol 1-phosphate [cytosol] + Pyruvate [cytosol]

302. galacturonate transport in via proton symport, periplasmatic (GALURt2rpp)
   D-Galacturonate [cytosol] + proton [cytosol] <-> D-Galacturonate [periplasm] + proton [periplasm]

303. D-Galacturonate diffusion extracellular to periplasm (GALURtex)
   D-Galacturonate [extracellular space] <-> D-Galacturonate [periplasm]

304. D-Galactose diffusion extracellular to periplasm (GALtex)
   D-Galactose [extracellular space] <-> D-Galactose [periplasm]

305. D-galactose transport via ABC system, periplasmatic (GALabcpp), EC 3.6.3.17
   ATP [cytosol] + D-Galactose [periplasm] + Water [cytosol] -> ADP [cytosol] + D-Galactose [cytosol] + proton [cytosol] + hydrogenphosphate [cytosol]

306. Galactose Transport (Uniport), periplasmatic (GALt1rpp)
   D-Galactose [periplasm] <-> D-Galactose [cytosol]

307. Glucosamine 2,6-sulfate diffusion extracellular to periplasm (GAM26Stex)
   Glucosamine 2,6-sulfate [extracellular space] <-> Glucosamine 2,6-sulfate [periplasm]

308. D-Glucosamine diffusion extracellular to periplasm (GAMtex)
   D-Glucosamine [extracellular space] <-> D-Glucosamine [periplasm]

309. glucosamine transport (proton symport), periplasmatic (GAMt2rpp)
   D-Glucosamine [periplasm] + proton [periplasm] <-> D-Glucosamine [cytosol] + proton [cytosol]

310. gamma-butyrobetaine diffusion extracellular to periplasm (GBBTNtex)
   gamma-butyrobetaine [extracellular space] <-> gamma-butyrobetaine [periplasm]

311. gbbtn[c] ABC transport, periplasmatic (GBBTNabcpp)
   ATP [cytosol] + gamma-butyrobetaine [periplasm] + Water [cytosol] -> ADP [cytosol] + gamma-butyrobetaine [cytosol] + proton [cytosol] + hydrogenphosphate [cytosol]

312. glucuronide-conjugate of 3-methoxy-acetaminophen diffusion extracellular to periplasm (GLC3MEACPtex)
   glucuronide-conjugate of 3-methoxy-acetaminophen [extracellular space] <-> glucuronide-conjugate of 3-methoxy-acetaminophen [periplasm]

313. D-glucuronate diffusion extracellular to periplasm (GLCURtex)
   D-glucuronate [extracellular space] <-> D-glucuronate [periplasm]

314. glucuronate transport in via proton symport, periplasmatic (GLCURt2rpp)
   D-glucuronate [periplasm] + proton [periplasm] <-> D-glucuronate [cytosol] + proton [cytosol]

315. D-glucose diffusion extracellular to periplasm (GLC_Dtex)
   D-glucose [extracellular space] <-> D-glucose [periplasm]

316. D-glucose transport via ABC system, periplasmatic (GLCabcpp), EC 3.6.3.17
   ATP [cytosol] + D-glucose [periplasm] + Water [cytosol] -> ADP [cytosol] + D-glucose [cytosol] + proton [cytosol] + hydrogenphosphate [cytosol]

317. Galantamine Glucuronide diffusion extracellular to periplasm (GLTMN_GLCtex)
   Galantamine Glucuronide [extracellular space] <-> Galantamine Glucuronide [periplasm]

318. Galantamine diffusion extracellular to periplasm (GLTMNtex)
   Galantamine [extracellular space] <-> Galantamine [periplasm]

319. L-glutamate diffusion extracellular to periplasm (GLU_Ltex)
   L-glutamate [extracellular space] <-> L-glutamate [periplasm]

320. glycine betaine diffusion extracellular to periplasm (GLYBtex)
   glycine betaine [extracellular space] <-> glycine betaine [periplasm]

321. Glycine betaine transport via ABC system, periplasmatic (GLYBabcpp)
   ATP [cytosol] + glycine betaine [periplasm] + Water [cytosol] -> ADP [cytosol] + glycine betaine [cytosol] + proton [cytosol] + hydrogenphosphate [cytosol]

322. glycogen, structure 2 (glycogenin-1,6-{7[1,4-Glc], 4[1,4-Glc]}) diffusion extracellular to periplasm (GLYGN2tex)
   glycogen, structure 2 (glycogenin-1,6-{7[1,4-Glc], 4[1,4-Glc]}) [extracellular space] <-> glycogen, structure 2 (glycogenin-1,6-{7[1,4-Glc], 4[1,4-Glc]}) [periplasm]

323. glycogen, structure 4 (glycogenin-1,6-{2[1,4-Glc], [1,4-Glc]}) diffusion extracellular to periplasm (GLYGN4tex)
   glycogen, structure 4 (glycogenin-1,6-{2[1,4-Glc], [1,4-Glc]}) [extracellular space] <-> glycogen, structure 4 (glycogenin-1,6-{2[1,4-Glc], [1,4-Glc]}) [periplasm]

324. glycogen, structure 5 (glycogenin-2[1,4-Glc]) diffusion extracellular to periplasm (GLYGN5tex)
   glycogen, structure 5 (glycogenin-2[1,4-Glc]) [extracellular space] <-> glycogen, structure 5 (glycogenin-2[1,4-Glc]) [periplasm]

325. Gemfibrozil 1-O-Beta-Glucuronide diffusion extracellular to periplasm (GMFL_GLCtex)
   Gemfibrozil 1-O-Beta-Glucuronide [extracellular space] <-> Gemfibrozil 1-O-Beta-Glucuronide [periplasm]

326. M3 Glucuronide diffusion extracellular to periplasm (GMFL_MIII_GLCtex)
   M3 Glucuronide [extracellular space] <-> M3 Glucuronide [periplasm]

327. Gemfibrozil M3 (Benzoic Acid Metabolite) diffusion extracellular to periplasm (GMFL_MIIItex)
   Gemfibrozil M3 (Benzoic Acid Metabolite) [extracellular space] <-> Gemfibrozil M3 (Benzoic Acid Metabolite) [periplasm]

328. M2 Glucuronide diffusion extracellular to periplasm (GMFL_MII_GLCtex)
   M2 Glucuronide [extracellular space] <-> M2 Glucuronide [periplasm]

329. Gemfibrozil M2 (Benzyl Alcohol Metabolite) diffusion extracellular to periplasm (GMFL_MIItex)
   Gemfibrozil M2 (Benzyl Alcohol Metabolite) [extracellular space] <-> Gemfibrozil M2 (Benzyl Alcohol Metabolite) [periplasm]

330. M1 Glucuronide diffusion extracellular to periplasm (GMFL_MI_GLCtex)
   M1 Glucuronide [extracellular space] <-> M1 Glucuronide [periplasm]

331. Gemfibrozil M1 (4-Ring Hydroxylated Metabolite) diffusion extracellular to periplasm (GMFL_MItex)
   Gemfibrozil M1 (4-Ring Hydroxylated Metabolite) [extracellular space] <-> Gemfibrozil M1 (4-Ring Hydroxylated Metabolite) [periplasm]

332. Gemfibrozil diffusion extracellular to periplasm (GMFLtex)
   Gemfibrozil [extracellular space] <-> Gemfibrozil [periplasm]

333. GlcNAc-alpha-1,4-Core 1 diffusion extracellular to periplasm (GNCORE1tex)
   GlcNAc-alpha-1,4-Core 1 [extracellular space] <-> GlcNAc-alpha-1,4-Core 1 [periplasm]

334. GlcNAc-alpha-1,4-Core 2 diffusion extracellular to periplasm (GNCORE2tex)
   GlcNAc-alpha-1,4-Core 2 [extracellular space] <-> GlcNAc-alpha-1,4-Core 2 [periplasm]

335. Guanosine diffusion extracellular to periplasm (GSNtex)
   Guanosine [extracellular space] <-> Guanosine [periplasm]

336. Guanosine Transport in via Proton Symport Reversible, periplasmatic (GSNt2rpp)
   Guanosine [periplasm] + proton [periplasm] <-> Guanosine [cytosol] + proton [cytosol]